extended VTC2 cycle

Organism: Zea mays M162W
Source: MaizeGDB_E2P2_M162W E2P2 pathway table (computationally predicted pathway/genome database)

Steps:
1. GDP-β-L-galactose + α-D-glucopyranose 1-phosphate => β-L-galactose 1-phosphate + GDP-α-D-glucose (EC 2.7.7.69; RXN4FS-13)
   enzyme: GDP-L-galactose/GDP-D-glucose: hexose 1-phosphate guanylyltransferase, encoded by Zm00033ab152510, Zm00033ab281180
   follows step 3
2. GDP-α-D-glucose => GDP-α-D-mannose (EC 5.1.3; RXN4FS-14)
   no enzyme is linked to this step in the database
3. GDP-α-D-mannose <=> GDP-β-L-galactose (EC 5.1.3.18; RXN-1882)
   enzyme: GDP-mannose 3,5-epimerase, encoded by Zm00033ab050680, Zm00033ab177370

Genes (4): Zm00033ab152510, Zm00033ab281180, Zm00033ab050680, Zm00033ab177370

Identifier: PWY4FS-13
Pathway class: Sugar Degradation
Linked pathways: β-L-galactose 1-phosphate -> L-ascorbate biosynthesis I (L-galactose pathway)
Evidence in the reference record: author statement, experimental
References: PMID 17485667, 17950389

Summary (from the reference record of this pathway):
Ascorbate (vitamin C) is an important antioxidant and an enzyme cofactor. Higher plants and higher animals (but not humans) can synthesize ascorbate. Plants provide the major dietary vitamin C source for humans. The plant ascorbate biosynthesis pathways have only been recently proposed. They differ from what was found in mammals. About the different routes of ascorbate biosynthesis in plants: The existence of alternative routes in plants and the contribution of each route to ascorbate biosynthesis in vivo have been under debate. Wheeler et al originally proposed a so called linear L-galactose pathway (see L-ascorbate biosynthesis I (L-galactose pathway)) that will require PMI (phosphomannose isomerase), PMM (phosphomannomutase) and VTC1 (GDP-D-mannose pyrophosphorylase) among the others [PMID 9620799]. The failure of detecting PMI activity in many plants in the past has prompted the search for alternative routes and the subsequent proposal of the L-gulose pathway (see L-ascorbate biosynthesis II (L-gulose pathway)) [PMID 12954627], VTC2 cycle (see VTC2 cycle) [PMID 17485667], and extended VTC2 cycle (depicted here) [PMID 17950389]. However, the recent detection of PMI activity in Arabidopsis, the lower ascorbate contents observed in a PMI silencing line of tobacco, and conversely the higher ascorbate contents obtained in a PMI over-expressing line, and the lower ascorbate levels in the Arabidopsis VTC1 mutants all argue in favor of the linear L-galactose pathway (reviewed in [PMID 18824398]). Another controversial is on VTC2/VTC5. Two activities of VTC2 have been reported, GDP-L-galactose phosphorylase and GDP-L-galactose: hexose-1-P guanylyltransferase. One study suggested the major activity of VTC2 being the guanylyltransferase activity [PMID 17485667], whereas another study suggested phosphorylase being the major activity of VTC2 [PMID 17462988]. The guanylyltransferase activity is critical for the VTC2 cycle and the extended VTC2 cycle. Nonetheless, both activities lead to the formation of L-galactose-1-P, an intermediate in the L-galactose pathway. Arabidopsis double mutants of VTC2/VTC5 are seedling lethal, which can be rescued by supplementation with L-galactose [PMID 17877701]. It demonstrates that the L-galactose pathway is a critical source of ascorbate, at least in Arabidopsis. The extended VTC2 cycle, includes an extra yet unidentified enzyme in comparison with the VTC2 cycle. The putative GDP-D-mannose 2"-epimerase catalyzes the reversible conversion of GDP-D-glucose to GDP-D-mannose. GDP-D-glucose, that can be formed by VTC2, strongly inhibits the GDP-D-mannose 3",5"-epimerase, another enzyme in the VTC2 cycle. Thus, the conversion of the "toxic" GDP-D-glucose by the extended VTC2 cycle puts the pathway in favor over the original VTC2 cycle (reviewed in [PMID 17950389]). In addition, the extended VTC2 cycle can make direct use of D-glucose-1-P which is derived from photosynthesis. The intermediate GDP-sugars in ascorbate biosynthesis are also substrates for cell wall polysaccharides and protein glycosylation.
